Riboflavin metabolism in Pelagibaca abyssi JLT2014
Subsystem of EMBL GEMs Pelagibaca abyssi JLT2014, a genome-scale metabolic model of Pelagibaca abyssi JLT2014. It holds 3 reactions and 4 genes.
The model file names no subsystems; reactions are grouped by the subsystem or pathway that their identifiers have in BiGG, VMH, KEGG or MetaCyc, so a group may be only a fragment of its pathway.

1. ACP1 FMN, EC 3.1.3.2
   FMN + H2O -> Phosphate + Riboflavin  (cytosol)
   Genes: WP_076704153.1

2. GTP cyclohydrolase II
   GTP + 3 H2O -> Formate + 2 H+ + Diphosphate + 2 5 Diamino 6 hydroxy 4 5 phosphoribosylamino pyrimidine  (cytosol)
   Genes: WP_076695718.1 or WP_076701566.1

3. Diaminohydroxyphosphoribosylaminopyrimidine deaminase
   H+ + H2O + 2 5 Diamino 6 hydroxy 4 5 phosphoribosylamino pyrimidine -> 5-Amino-6-(5'-phosphoribosylamino)uracil + Ammonium  (cytosol)
   Genes: WP_076702058.1

Genes: WP_076704153.1, WP_076702058.1, WP_076695718.1, WP_076701566.1